Prephenate biosynthesis in Talaromyces pinophilus

Class: Metabolic intermediate biosynthesis. Proteins placed by automatic annotation (unreviewed entries).

Sub-pathway: prephenate from chorismate
Step 1 of 1: chorismate mutase (EC 5.4.99.5). Genes: TCE0_015r02617 (A0A6V8H1E7)
  chorismate = prephenate [RHEA:13897]
